MapMan bin: Protein homeostasis > autophagy > phagophore expansion
Species: Aquilegia oxysepala
Database: MapMan bin assignment (PLAZA 5.0)
Identifier: 19.3.3
Parent bin: Protein homeostasis > autophagy
Child terms with annotated genes: Protein homeostasis > autophagy > phagophore expansion > ATG8-binding cargo receptor activities (9); Protein homeostasis > autophagy > phagophore expansion > ATG8/12-activating E1 protein (ATG7) (1); Protein homeostasis > autophagy > phagophore expansion > ATG12-ATG5-ATG16 conjugation system (6); Protein homeostasis > autophagy > phagophore expansion > ATG8-phosphatidylethanolamine conjugation system (5); Protein homeostasis > autophagy > phagophore expansion > membrane shuttling (9)

Protein homeostasis > autophagy > phagophore expansion > ATG8-binding cargo receptor activities (9):
Aqoxy7G00426, Aqoxy3G01217, Aqoxy328s002, Aqoxy7G00278, Aqoxy3G04176, Aqoxy3G03011, Aqoxy1G03185, Aqoxy3G02978, Aqoxy4G00427

Protein homeostasis > autophagy > phagophore expansion > ATG8/12-activating E1 protein (ATG7) (1):
Aqoxy4G00415

Protein homeostasis > autophagy > phagophore expansion > ATG12-ATG5-ATG16 conjugation system (6):
Aqoxy7G01092 Aqoxy531s001 Aqoxy3G04116 Aqoxy3G01296 Aqoxy5G03645 Aqoxy5G04050

Protein homeostasis > autophagy > phagophore expansion > ATG8-phosphatidylethanolamine conjugation system (5):
Aqoxy5G02776 Aqoxy4G01828 Aqoxy1G02112 Aqoxy7G00829 Aqoxy5G03911

Protein homeostasis > autophagy > phagophore expansion > membrane shuttling (9):
Aqoxy1G00848, Aqoxy2G00527, Aqoxy2G00794, Aqoxy2G03172, Aqoxy4G02087, Aqoxy4G03313, Aqoxy5G00705, Aqoxy5G01192, Aqoxy5G01253
